# Lipoic acid metabolism - Orientia tsutsugamushi Boryong
KEGG pathway ots00785
Organism: Orientia tsutsugamushi Boryong (Prokaryotes > Bacteria > Alphaproteobacteria > Orientia)
Projected from a reference pathway through KEGG orthologs, so not all of it need apply to this organism.
Class: Metabolism > Metabolism of cofactors and vitamins

Lipoic acid biosynthesis, plants and bacteria, octanoyl-ACP => dihydrolipoyl-E2/H (module M00881, complete in this genome):
(1) Octanoyl-[acp] => [Lipoyl-carrier protein E2]-N6-octanoyl-L-lysine. Octanoyl-[acp] + Lipoyl-carrier protein E2 <=> [Lipoyl-carrier protein E2]-N6-octanoyl-L-lysine + Acyl-carrier protein (R12427, EC 2.3.1.181). Catalysed by lipoyl(octanoyl) transferase: lipB (OTBS_1527).
(2) [Lipoyl-carrier protein E2]-N6-octanoyl-L-lysine => Enzyme N6-(dihydrolipoyl)lysine. [Lipoyl-carrier protein E2]-N6-octanoyl-L-lysine + [Fe-S] cluster scaffold protein carrying a [4Fe-4S]2+ cluster + 2 S-Adenosyl-L-methionine + 2 Reduced [2Fe-2S] ferredoxin + 8 H+ <=> Enzyme N6-(dihydrolipoyl)lysine + [Fe-S] cluster scaffold protein + 2 Hydrogen sulfide + 4 Fe2+ + 2 L-Methionine + 2 5'-Deoxyadenosine + 2 Oxidized [2Fe-2S] ferredoxin (R12423, EC 2.8.1.8). Catalysed by lipoyl synthase: lipA (OTBS_0390).
(3) From the substrate of step 1: Octanoyl-[acp] => [Glycine cleavage system H]-N6-octanoyl-L-lysine. Octanoyl-[acp] + Glycine cleavage system H <=> [Glycine cleavage system H]-N6-octanoyl-L-lysine + Acyl-carrier protein (R12428, EC 2.3.1.181). Catalysed by lipoyl(octanoyl) transferase: lipB.
(4) [Glycine cleavage system H]-N6-octanoyl-L-lysine => Dihydrolipoylprotein. [Glycine cleavage system H]-N6-octanoyl-L-lysine + [Fe-S] cluster scaffold protein carrying a [4Fe-4S]2+ cluster + 2 S-Adenosyl-L-methionine + 2 Reduced [2Fe-2S] ferredoxin + 8 H+ <=> Dihydrolipoylprotein + [Fe-S] cluster scaffold protein + 2 Hydrogen sulfide + 4 Fe2+ + 2 L-Methionine + 2 5'-Deoxyadenosine + 2 Oxidized [2Fe-2S] ferredoxin (R12424, EC 2.8.1.8). Catalysed by lipoyl synthase: lipA.

Further reactions:
- [Dihydrolipoyllysine-residue acetyltransferase] S-acetyldihydrolipoyllysine => Acetyl-CoA + Enzyme N6-(dihydrolipoyl)lysine. Acetyl-CoA + Enzyme N6-(dihydrolipoyl)lysine <=> CoA + [Dihydrolipoyllysine-residue acetyltransferase] S-acetyldihydrolipoyllysine (R02569, EC 2.3.1.12). Catalysed by pyruvate dehydrogenase E2 component (dihydrolipoyllysine-residue acetyltransferase): OTBS_1347.
- Enzyme N6-(dihydrolipoyl)lysine <=> Enzyme N6-(lipoyl)lysine. Enzyme N6-(dihydrolipoyl)lysine + NAD+ <=> Enzyme N6-(lipoyl)lysine + NADH + H+ (R07618, EC 1.8.1.4). Catalysed by dihydrolipoyl dehydrogenase: lpdA (OTBS_0019).
- Dihydrolipoylprotein <=> Lipoylprotein. Dihydrolipoylprotein + NAD+ <=> Lipoylprotein + NADH + H+ (R03815, EC 1.8.1.4). Catalysed by dihydrolipoyl dehydrogenase: lpdA.
- 2-Oxoglutarate + Thiamin diphosphate => 3-Carboxy-1-hydroxypropyl-ThPP. 2-Oxoglutarate + Thiamin diphosphate <=> 3-Carboxy-1-hydroxypropyl-ThPP + CO2 (R00621, EC 1.2.4.2). Catalysed by 2-oxoglutarate dehydrogenase E1 component: sucA (OTBS_1490).
- 3-Carboxy-1-hydroxypropyl-ThPP + Enzyme N6-(lipoyl)lysine <=> [Dihydrolipoyllysine-residue succinyltransferase] S-succinyldihydrolipoyllysine + Thiamin diphosphate (R03316, EC 1.2.4.2). Catalysed by 2-oxoglutarate dehydrogenase E1 component: sucA.
- [Dihydrolipoyllysine-residue succinyltransferase] S-glutaryldihydrolipoyllysine => Enzyme N6-(dihydrolipoyl)lysine + Glutaryl-CoA. Glutaryl-CoA + Enzyme N6-(dihydrolipoyl)lysine <=> CoA + [Dihydrolipoyllysine-residue succinyltransferase] S-glutaryldihydrolipoyllysine (R02571, EC 2.3.1.61). Catalysed by 2-oxoglutarate dehydrogenase E2 component (dihydrolipoamide succinyltransferase): sucB (OTBS_1491).
- [Dihydrolipoyllysine-residue succinyltransferase] S-succinyldihydrolipoyllysine => Succinyl-CoA + Enzyme N6-(dihydrolipoyl)lysine. Succinyl-CoA + Enzyme N6-(dihydrolipoyl)lysine <=> CoA + [Dihydrolipoyllysine-residue succinyltransferase] S-succinyldihydrolipoyllysine (R02570, EC 2.3.1.61). Catalysed by 2-oxoglutarate dehydrogenase E2 component (dihydrolipoamide succinyltransferase): sucB.

Modules complete in this genome:
- Lipoic acid biosynthesis, plants and bacteria, octanoyl-ACP => dihydrolipoyl-E2/H (M00881)
